A KEGG organism pathway
Organism: Aspergillus oryzae (Eukaryotes > Fungi > Ascomycetes > Eurotiomycetes)
The steps and any description are KEGG's general ones. This genome's genes are matched to them by orthology.

Reactions:
* L-Aspartate => 4-Phospho-L-aspartate. ATP + L-Aspartate <=> ADP + 4-Phospho-L-aspartate (R00480, EC 2.7.2.4). Catalysed by aspartate kinase: unnamed protein product (AO090009000702).
* Sulfate => Adenylyl sulfate. ATP + Sulfate <=> Diphosphate + Adenylyl sulfate (R00529, EC 2.7.7.4). Catalysed by sulfate adenylyltransferase: unnamed protein product (AO090020000349).
* Pyruvate + L-Aspartate 4-semialdehyde => (2S,4S)-4-Hydroxy-2,3,4,5-tetrahydrodipicolinate. L-Aspartate 4-semialdehyde + Pyruvate <=> (2S,4S)-4-Hydroxy-2,3,4,5-tetrahydrodipicolinate + H2O (R10147, EC 4.3.3.7). Catalysed by 4-hydroxy-tetrahydrodipicolinate synthase: unnamed protein product (AO090003001442).

Other genes on the map:
* unnamed protein product (AO090020000314): aspartate-semialdehyde dehydrogenase [K00133; EC 1.2.1.11]

This pathway is Monobactam biosynthesis - Aspergillus oryzae.
KEGG pathway aor00261
Class: Metabolism > Biosynthesis of other secondary metabolites

Monobactams are beta-lactam antibiotics containing a monocyclic beta-lactam nucleus, which is structurally different from penicillin and cephalosporin core structures with another fused ring. This diagram shows biosynthesis of nocardicin A, a naturally occurring monobactam, via the pentapeptide formed by condensation of L-4-hydroxyphenylglycine (L-pHPG), L-arginine and L-serine. Other naturally occurring monobactams are also shown but the biosynthetic pathway is not yet fully characterized. Sulfazecin and other 3-aminomonobactamic acid derivatives are derived from serine or threonine, and tabtoxinine-beta-lactam is a phytotoxin. Aztreonam, a synthetic monobactam originally isolated as SQ 26,180 from Chromobacterium violaceum, is the first clinically used monobactam.
